MapMan bin: Solute transport > carrier-mediated transport > MFS superfamily > OCT family > nicotinate transporter (NiaP)
Species: Manihot esculenta
Database: MapMan bin assignment (MapMan store resource 540)
Identifier: 24.2.2.3.1
Parent bin: Solute transport > carrier-mediated transport > MFS superfamily > OCT family

Genes assigned to this bin (4):
- LOC110610128 (organic cation/carnitine transporter 7)
- LOC110609387 (organic cation/carnitine transporter 7)
- LOC110618327 (organic cation/carnitine transporter 7)
- LOC110600231 (organic cation/carnitine transporter 7)
